A KEGG organism pathway
Organism: Corynebacterium maris (Prokaryotes > Bacteria > Actinomycetota > Corynebacterium)
Genes are placed on KEGG's reference pathway by orthology. The organism may not use every step.

[Reactions]
- Chorismate <=> Isochorismate (R01717, EC 5.4.4.2). Catalysed by isochorismate synthase: B841_06095.
- 2,3-Dihydroxybenzoate => Enterochelin. 6 ATP + 3 2,3-Dihydroxybenzoate + 3 L-Serine <=> Enterochelin + 6 AMP + 6 Diphosphate (R07644, EC 6.3.2.14). Catalysed by enterobactin synthetase component D / holo-[acyl-carrier protein] synthase: B841_07965.

This pathway is Biosynthesis of siderophore group nonribosomal peptides - Corynebacterium maris.
KEGG pathway cmd01053
Class: Metabolism > Metabolism of terpenoids and polyketides
